UMP biosynthesis via salvage pathway in Noviherbaspirillum humi

Class: Pyrimidine metabolism. Proteins placed by automatic annotation (unreviewed entries).

Sub-pathway: UMP from uracil
Step 1 of 1: uracil phosphoribosyltransferase (EC 2.4.2.9). Genes: upp (SAMN06265795_103211, A0A239F726)
  UMP + diphosphate = 5-phospho-alpha-D-ribose 1-diphosphate + uracil [RHEA:13017]
